# Basal transcription factors - Pochonia chlamydosporia
KEGG pathway pchm03022
Organism: Pochonia chlamydosporia (Eukaryotes > Fungi > Ascomycetes > Sordariomycetes)
Genes are placed on KEGG's reference pathway by orthology. The organism may not use every step.
Only part of this genome's gene assignments is listed here.
Class: Genetic Information Processing > Transcription

Genes
VFPPC_14661: serine/threonine-protein kinase [K02202; EC 2.7.11.22, 2.7.11.23]
VFPPC_12791: transcription initiation protein [K03124]
VFPPC_07930: transcription initiation factor TFIID subunit [K03130]
VFPPC_06420: TAF6-like protein [K03131]
VFPPC_13658: transcription factor spTFIIE alpha subunit [K03136]
VFPPC_07107: transcription Factor IIF, Rap30/Rap74, interaction [K03138]
VFPPC_03489: RNA polymerase II transcription factor related protein [K03141]
VFPPC_01048: transcription factor TFIIH subunit Tfb4 [K03143]
VFPPC_14311: cyclin-related protein [K06634]
VFPPC_02755: DNA repair helicase RAD25 [K10843; EC 5.6.2.4]
VFPPC_03503: DNA repair helicase RAD3 [K10844; EC 5.6.2.3]
VFPPC_11166: transcription initiation factor TFIID complex [K23358; EC 2.3.1.48]
